Organism: Laticauda laticaudata. Proteins placed by automatic annotation (unreviewed entries).

Sub-pathway: S-adenosyl-L-methionine from L-methionine
Step 1 of 1: methionine adenosyltransferase (EC 2.5.1.6). Genes: MAT2A (A0A8C5SQB3), ENSLLTG00000002675.1 (A0A8C5WP74)
  L-methionine + ATP + H2O = S-adenosyl-L-methionine + phosphate + diphosphate [RHEA:21080]

Not placed at a step:
Other members. Genes: MAT2B (A0A8C5RZW0)

Pathway: S-adenosyl-L-methionine biosynthesis (amino-acid biosynthesis) in Laticauda laticaudata.
